5-phospho-alpha-D-ribose 1-diphosphate biosynthesis in Caryophanon latum

Class: Metabolic intermediate biosynthesis. Proteins placed by automatic annotation (unreviewed entries).

Sub-pathway: 5-phospho-alpha-D-ribose 1-diphosphate from D-ribose 5-phosphate (route I)
Step 1 of 1: ribose-phosphate diphosphokinase (EC 2.7.6.1). Genes: prs (A6K76_07500, A0A1C0YYI7)
  D-ribose 5-phosphate + ATP = 5-phospho-alpha-D-ribose 1-diphosphate + AMP + H(+) [RHEA:15609]

Not placed at a step:
Member: phosphopentomutase (EC 5.4.2.7). Genes: deoB (A6K76_07210, A0A1C0YZ54)
  alpha-D-ribose 1-phosphate = D-ribose 5-phosphate [RHEA:18793]
  2-deoxy-alpha-D-ribose 1-phosphate = 2-deoxy-D-ribose 5-phosphate [RHEA:27658]
